IMP biosynthesis via de novo pathway in Faunimonas pinastri

Class: Purine metabolism. Proteins placed by automatic annotation (unreviewed entries).

Sub-pathway: 5-amino-1-(5-phospho-D-ribosyl)imidazole from N(2)-formyl-N(1)-(5-phospho-D-ribosyl)glycinamide
Step 2 of 2: phosphoribosylformylglycinamidine cyclo-ligase (EC 6.3.3.1). Genes: SAMN05216548_11546 (A0A1H9N9D0)
  2-formamido-N(1)-(5-O-phospho-beta-D-ribosyl)acetamidine + ATP = 5-amino-1-(5-phospho-beta-D-ribosyl)imidazole + ADP + phosphate + H(+) [RHEA:23032]

Sub-pathway: 5-amino-1-(5-phospho-D-ribosyl)imidazole-4-carboxamide from 5-amino-1-(5-phospho-D-ribosyl)imidazole-4-carboxylate
Step 1 of 2: phosphoribosylaminoimidazolesuccinocarboxamide synthase (EC 6.3.2.6). Genes: purC (SAMN05216548_102312, A0A1H9D0W7), SAMN05216548_11545 (A0A1H9N9H0)
  5-amino-1-(5-phospho-D-ribosyl)imidazole-4-carboxylate + L-aspartate + ATP = (2S)-2-[5-amino-1-(5-phospho-beta-D-ribosyl)imidazole-4-carboxamido]succinate + ADP + phosphate + 2 H(+) [RHEA:22628]
Step 2 of 2: adenylosuccinate lyase (EC 4.3.2.2). Genes: SAMN05216548_102316 (A0A1H9D151)
  N(6)-(1,2-dicarboxyethyl)-AMP = fumarate + AMP [RHEA:16853]
  (2S)-2-[5-amino-1-(5-phospho-beta-D-ribosyl)imidazole-4-carboxamido]succinate = 5-amino-1-(5-phospho-beta-D-ribosyl)imidazole-4-carboxamide + fumarate [RHEA:23920]

Sub-pathway: IMP from 5-formamido-1-(5-phospho-D-ribosyl)imidazole-4-carboxamide
Step 1 of 1: IMP cyclohydrolase (EC 3.5.4.10); phosphoribosylaminoimidazolecarboxamide formyltransferase (EC 2.1.2.3). Genes: purH (SAMN05216548_105218, A0A1H9H1Q3)
  IMP + H2O = 5-formamido-1-(5-phospho-D-ribosyl)imidazole-4-carboxamide [RHEA:18445]
  (6R)-10-formyltetrahydrofolate + 5-amino-1-(5-phospho-beta-D-ribosyl)imidazole-4-carboxamide = 5-formamido-1-(5-phospho-D-ribosyl)imidazole-4-carboxamide + (6S)-5,6,7,8-tetrahydrofolate [RHEA:22192]

Sub-pathway: N(1)-(5-phospho-D-ribosyl)glycinamide from 5-phospho-alpha-D-ribose 1-diphosphate
Step 1 of 2: amidophosphoribosyltransferase (EC 2.4.2.14). Genes: purF (SAMN05216548_11550, A0A1H9N9A4)
  5-phospho-beta-D-ribosylamine + L-glutamate + diphosphate = 5-phospho-alpha-D-ribose 1-diphosphate + L-glutamine + H2O [RHEA:14905]
Step 2 of 2: phosphoribosylamine--glycine ligase (EC 6.3.4.13). Genes: purD (SAMN05216548_11549, A0A1H9N9V2)
  5-phospho-beta-D-ribosylamine + glycine + ATP = N(1)-(5-phospho-beta-D-ribosyl)glycinamide + ADP + phosphate + H(+) [RHEA:17453]

Sub-pathway: formate from 10-formyl-5,6,7,8-tetrahydrofolate
Step 1 of 1: formyltetrahydrofolate deformylase (EC 3.5.1.10). Genes: purU (SAMN05216548_101292, A0A1H9A0U1)
  (6R)-10-formyltetrahydrofolate + H2O = (6S)-5,6,7,8-tetrahydrofolate + formate + H(+) [RHEA:19833]

Not placed at a step:
Other members. Genes: SAMN05216548_11547 (A0A1H9N9B0)
